Coenzyme F0 biosynthesis in Micromonospora rhizosphaerae

Class: Cofactor biosynthesis. Proteins placed by automatic annotation (unreviewed entries).

Member: 5-amino-6-(D-ribitylamino)uracil--L-tyrosine 4-hydroxyphenyl transferase (EC 2.5.1.147); 7,8-didemethyl-8-hydroxy-5-deazariboflavin synthase (EC 4.3.1.32). Genes: GA0070624_1789 (A0A1C6RQS4)
  5-amino-6-(D-ribitylamino)uracil + L-tyrosine + S-adenosyl-L-methionine = 5-amino-5-(4-hydroxybenzyl)-6-(D-ribitylimino)-5,6-dihydrouracil + 2-iminoacetate + 5'-deoxyadenosine + L-methionine + H(+) [RHEA:55200]
  5-amino-5-(4-hydroxybenzyl)-6-(D-ribitylimino)-5,6-dihydrouracil + S-adenosyl-L-methionine = 7,8-didemethyl-8-hydroxy-5-deazariboflavin + 5'-deoxyadenosine + L-methionine + NH4(+) + H(+) [RHEA:55204]
